Carbon fixation pathways in prokaryotes - Cellvibrio sp. PSBB006
KEGG pathway cell00720
Organism: Cellvibrio sp. PSBB006 (Prokaryotes > Bacteria > other Gammaproteobacteria > Cellvibrio)
The steps and any description are KEGG's general ones. This genome's genes are matched to them by orthology.
Class: Metabolism > Energy metabolism

[Reductive citrate cycle (Arnon-Buchanan cycle) (module M00173, partly present)]
1) Acetyl-CoA => Pyruvate. Reaction R01196 or R10866. No gene is listed for this step.
2) Pyruvate => Phosphoenolpyruvate. Reaction R00199 or R00206. No gene is listed for this step.
3) Phosphoenolpyruvate => Oxaloacetate. Orthophosphate + Oxaloacetate <=> H2O + Phosphoenolpyruvate + CO2 (R00345, EC 4.1.1.31). Catalysed by phosphoenolpyruvate carboxylase: CBR65_17525.
4) Oxaloacetate => (S)-Malate. (S)-Malate + NAD+ <=> Oxaloacetate + NADH + H+ (R00342, EC 1.1.1.37). Catalysed by malate dehydrogenase: CBR65_02335.
5) (S)-Malate <=> Fumarate. (S)-Malate <=> Fumarate + H2O (R01082, EC 4.2.1.2). Catalysed by fumarate hydratase, class I: CBR65_08070; fumarate hydratase, class II: aspA (CBR65_01895).
6) Fumarate <=> Succinate. Quinone + Succinate <=> Hydroquinone + Fumarate (R02164, EC 1.3.5.1). Catalysed by succinate dehydrogenase flavoprotein subunit: CBR65_06355; succinate dehydrogenase iron-sulfur subunit: sdhB (CBR65_01000), sdhB (CBR65_06350); succinate dehydrogenase cytochrome b subunit: CBR65_06365; succinate dehydrogenase membrane anchor subunit: CBR65_06360.
7) Succinate => Succinyl-CoA. ATP + Succinate + CoA <=> ADP + Orthophosphate + Succinyl-CoA (R00405, EC 6.2.1.5). Catalysed by succinyl-CoA synthetase alpha subunit: CBR65_06325; succinyl-CoA synthetase beta subunit: CBR65_06330.
8) Succinyl-CoA => 2-Oxoglutarate. Reaction R01197. No gene is listed for this step.
9) 2-Oxoglutarate => Isocitrate. Isocitrate + NADP+ <=> 2-Oxoglutarate + CO2 + NADPH + H+ (R00267, EC 1.1.1.42). Catalysed by isocitrate dehydrogenase: CBR65_07475.
10) Isocitrate => cis-Aconitate. Isocitrate <=> cis-Aconitate + H2O (R01900, EC 4.2.1.3). Catalysed by aconitate hydratase 2 / 2-methylisocitrate dehydratase: CBR65_02260; aconitate hydratase A / 2-methylisocitrate dehydratase: CBR65_16815.
11) cis-Aconitate => Citrate. Citrate <=> cis-Aconitate + H2O (R01325, EC 4.2.1.3). Catalysed by aconitate hydratase 2 / 2-methylisocitrate dehydratase: CBR65_02260; aconitate hydratase A / 2-methylisocitrate dehydratase: CBR65_16815.
12) Citrate => (3S)-Citryl-CoA. Reaction R01322. No gene is listed for this step.
13) (3S)-Citryl-CoA => Oxaloacetate + Acetyl-CoA. Reaction R00354. No gene is listed for this step.

[Further reactions]
  Acetyl-CoA => Malonyl-CoA. ATP + Acetyl-CoA + HCO3- <=> ADP + Orthophosphate + Malonyl-CoA (R00742, EC 6.4.1.2). Catalysed by acetyl-CoA carboxylase, biotin carboxylase subunit: CBR65_20630; acetyl-CoA carboxylase carboxyl transferase subunit alpha: CBR65_07755; acetyl-CoA carboxylase carboxyl transferase subunit beta: CBR65_02600; acetyl-CoA carboxylase biotin carboxyl carrier protein: CBR65_20635.
  Acetoacetyl-CoA => Acetyl-CoA. 2 Acetyl-CoA <=> CoA + Acetoacetyl-CoA (R00238, EC 2.3.1.9). Catalysed by acetyl-CoA C-acetyltransferase: CBR65_10895.
  10-Formyltetrahydrofolate => 5,10-Methenyltetrahydrofolate. 5,10-Methenyltetrahydrofolate + H2O <=> 10-Formyltetrahydrofolate + H+ (R01655, EC 3.5.4.9). Catalysed by methylenetetrahydrofolate dehydrogenase (NADP+) / methenyltetrahydrofolate cyclohydrolase: CBR65_02445.
  5,10-Methenyltetrahydrofolate => 5,10-Methylenetetrahydrofolate. 5,10-Methylenetetrahydrofolate + NADP+ <=> 5,10-Methenyltetrahydrofolate + NADPH (R01220, EC 1.5.1.5). Catalysed by methylenetetrahydrofolate dehydrogenase (NADP+) / methenyltetrahydrofolate cyclohydrolase: CBR65_02445.
  5,10-Methylenetetrahydrofolate => 5-Methyltetrahydrofolate. 5-Methyltetrahydrofolate + NAD+ <=> 5,10-Methylenetetrahydrofolate + NADH + H+ (R07168, EC 1.5.1.54). Catalysed by methylenetetrahydrofolate reductase (NADH): CBR65_12275.
  Acetyl phosphate <=> Acetate. ATP + Acetate <=> ADP + Acetyl phosphate (R00315, EC 2.7.2.1). Catalysed by acetate kinase: CBR65_04500.
  Acetate => Acetyl-CoA. ATP + Acetate + CoA <=> AMP + Diphosphate + Acetyl-CoA (R00235, EC 6.2.1.1). Catalysed by acetyl-CoA synthetase: CBR65_10025.
